Organism: Fragaria vesca
Source: MapMan bin assignment (PLAZA 5.0)

Component STN1 (1):
FvH4_2g23151

Component TEN1 (1):
FvH4_6g06960

Component CTC1 (1):
FvH4_5g30300

MapMan bin: Cell cycle organisation > DNA replication > telomere replication > telomere integrity maintenance complex
Identifier: 13.2.5.2
Parent bin: Cell cycle organisation > DNA replication > telomere replication
Child terms with annotated genes: Cell cycle organisation > DNA replication > telomere replication > telomere integrity maintenance complex > component STN1 (1); Cell cycle organisation > DNA replication > telomere replication > telomere integrity maintenance complex > component TEN1 (1); Cell cycle organisation > DNA replication > telomere replication > telomere integrity maintenance complex > component CTC1 (1)
